Neb
Organism: Rattus norvegicus (translated from human by orthology)
Identifier: A0A8I5ZRN3

Regulation collected from pathway and interaction resources:
- Gsk3b inhibits Neb [SIGNOR; PMID 21798082]
- Foxp3 regulates transcription of Neb [HTRIdb; PMID 20554955]
- Binding partners, no direction known: A6H9Q3 [DOMINO, IntAct, Lit-BM-17; PMID 12482578]; Abi1 [HPRD, SPIKE; PMID 15048123]; Actn4 [HPRD, SPIKE; PMID 11882289, 16713569]; Apc [SPIKE; PMID 20936779]; Capza1 [DOMINO, SPIKE; PMID 16902413]; Klhl40 [HINT, Lit-BM-17; PMID 24960163, 30986853]; Klhl41 [HINT, Lit-BM-17; PMID 30986853, 23414517]; Mypn [BioGRID, DOMINO, HINT, HPRD, Lit-BM-17; PMID 12482578, 11309420]; Svil [HPRD, Lit-BM-17; PMID 18639526]; Trim63 [HINT, Lit-BM-17, SPIKE; PMID 15967462, 18157088]; Xirp2 [IntAct, Lit-BM-17; PMID 23985323]